Riboflavin biosynthesis in Absidia repens

Class: Cofactor biosynthesis. Proteins placed by automatic annotation (unreviewed entries).

Sub-pathway: 2-hydroxy-3-oxobutyl phosphate from D-ribulose 5-phosphate
Step 1 of 1: 3,4-dihydroxy-2-butanone-4-phosphate synthase (EC 4.1.99.12). Genes: BCR42DRAFT_452694 (A0A1X2ICT6), BCR42DRAFT_353300 (A0A1X2IEN4)
  D-ribulose 5-phosphate = (2S)-2-hydroxy-3-oxobutyl phosphate + formate + H(+) [RHEA:18457]

Sub-pathway: riboflavin from 2-hydroxy-3-oxobutyl phosphate and 5-amino-6-(D-ribitylamino)uracil
Step 1 of 2: 6,7-dimethyl-8-ribityllumazine synthase (EC 2.5.1.78). Genes: BCR42DRAFT_412534 (A0A1X2ILB5)
  (2S)-2-hydroxy-3-oxobutyl phosphate + 5-amino-6-(D-ribitylamino)uracil = 6,7-dimethyl-8-(1-D-ribityl)lumazine + phosphate + 2 H2O + H(+) [RHEA:26152]
